Cell cycle organisation > mitosis and meiosis > chromosome segregation > centromere assembly and maintenance > chromosome passenger complex (CPC) > kinase component beta-AURORA
Hordeum vulgare, MapMan bin assignment (PLAZA 5.0)

Identifier: 13.3.2.2.1.1
Parent bin: Cell cycle organisation > mitosis and meiosis > chromosome segregation > centromere assembly and maintenance > chromosome passenger complex (CPC)

Genes assigned to this bin (2):
- Horvu_MOREX_1H01G428900
- Horvu_MOREX_5H01G581700
